Organism: Noviluteimonas gilva. Proteins placed by automatic annotation (unreviewed entries).

Member: anhydro-N-acetylmuramic acid kinase (EC 2.7.1.170). Genes: anmK (GN331_02260, A0A7C9M1Z1)
  1,6-anhydro-N-acetyl-beta-muramate + ATP + H2O = N-acetyl-D-muramate 6-phosphate + ADP + H(+) [RHEA:24952]

Pathway: 1,6-anhydro-N-acetylmuramate degradation (amino-sugar metabolism) in Noviluteimonas gilva.
